AGORA2 Helicobacter pylori 26695: Reactions with no subsystem
Organism: Helicobacter pylori 26695
1 reaction.

1. biomass525
   0.0078094 acyl carrier protein + 0.092476 Peptidoglycan polymer (n subunits) + 0.50006 L-alanine + 0.0078094 S-Adenosyl-L-methionine + 0.28827 L-arginine + 0.23468 L-asparagine + 0.23468 L-aspartate + 40.1701 ATP + 0.0078094 calcium(2+) + 0.0078094 Chloride + 0.0078094 Coenzyme A + 0.0078094 Co2+ + 0.025039 core oligosaccharide lipid A + 0.12988 CTP + 0.0078094 Cu2+ + 0.08898 L-cysteine + 0.011747 dATP + 0.011747 dCTP + 0.011747 dGTP + DNA replication + 0.011747 dTTP + 0.0078094 Flavin adenine dinucleotide oxidized + 0.0078094 Fe2+ + 0.0078094 Fe3+ + 0.25601 L-glutamine + 0.25601 L-glutamate + 0.5958 Glycine + 0.2091 GTP + 34.7965 Water + 0.092623 L-histidine + 0.28255 L-isoleucine + 0.0078094 potassium + 0.02504 KDO(2)-lipid IV(A) with laurate + 0.43866 L-leucine + 0.33355 L-lysine + 0.14934 L-methionine + 0.0078094 magnesium + 0.0078094 Mn2+ + 0.0078094 Nicotinamide adenine dinucleotide + 0.0078094 Nicotinamide adenine dinucleotide phosphate + 0.18056 L-phenylalanine + 0.21543 L-proline + Protein biosynthesis + 0.0078094 Pyridoxal 5-phosphate + 0.0078094 Riboflavin + RNA transcription + 0.2097 L-serine + 0.0078094 sulfate + 0.24665 L-threonine + 0.055157 L-tryptophan + 0.13425 L-tyrosine + 0.092476 Undecaprenyl diphosphate + 0.14027 UTP + 0.4116 L-valine + 0.0078094 Zinc → 0.092476 Peptidoglycan polymer (n-1 subunits) + 40 ADP + 0.0078094 apoprotein + Produced biomass + 40 proton + 39.9922 hydrogenphosphate + 0.6024 Diphosphate  (cytoplasm)